Coenzyme metabolism > iron-sulfur cluster assembly machinery > cytosolic CIA system > assembly phase
Eragrostis curvula, MapMan bin assignment (PLAZA 5.0)

Identifier: 7.11.3.1
Parent bin: Coenzyme metabolism > iron-sulfur cluster assembly machinery > cytosolic CIA system
Child terms with annotated genes: Coenzyme metabolism > iron-sulfur cluster assembly machinery > cytosolic CIA system > assembly phase > electron donor complex (3); Coenzyme metabolism > iron-sulfur cluster assembly machinery > cytosolic CIA system > assembly phase > scaffold protein (NBP35) (1)

Coenzyme metabolism > iron-sulfur cluster assembly machinery > cytosolic CIA system > assembly phase > electron donor complex (3):
EJB05_17079, EJB05_40105, EJB05_03446

Coenzyme metabolism > iron-sulfur cluster assembly machinery > cytosolic CIA system > assembly phase > scaffold protein (NBP35) (1):
NBP35
